# Spiroplasma gladiatoris TG-1

Carbohydrate-active enzymes of this genome, by CAZy family (locus or protein name [GenBank protein]).
Taxonomy ID: 2143
Lineage: cellular organisms; Bacteria; Bacillati; Mycoplasmatota; Mollicutes; Entomoplasmatales; Spiroplasmataceae; Spiroplasma
Glycoside Hydrolases (GH) in 13 proteins; GlycosylTransferases (GT) in 1 proteins; Carbohydrate Esterases (CE) in 1 proteins

GH1
  SGLAD_v1c05710 [QBQ07770.1]
  SGLAD_v1c06040 [QBQ07803.1]
  SGLAD_v1c05680 [QBQ07767.1]
  SGLAD_v1c02280 (BglA) [QBQ07427.1]
  SGLAD_v1c06320 [QBQ07831.1]
  SGLAD_v1c06360 (BglA) [QBQ07835.1]
GH18
  SGLAD_v1c00980 (ChiA) [QBQ07299.1]
GH32
  SGLAD_v1c07720 (LevB) [QBQ07971.1]
  SGLAD_v1c07740 (LevB) [QBQ07973.1]
  SGLAD_v1c07730 (LevB) [QBQ07972.1]
  SGLAD_v1c07540 (ScrB) [QBQ07953.1]
GH85
  SGLAD_v1c00800 [QBQ07281.1]
GH170
  SGLAD_v1c02370 [QBQ07436.1]
GTnc
  SGLAD_v1c01190 (CpS) [QBQ07318.1]
CE9
  SGLAD_v1c04720 (NagA) [QBQ07671.1]